# Starch and sucrose metabolism - Mucilaginibacter jinjuensis
KEGG pathway mjj00500
Organism: Mucilaginibacter jinjuensis (Prokaryotes > Bacteria > Bacteroidota > Mucilaginibacter)
Projected from a reference pathway through KEGG orthologs, so not all of it need apply to this organism.
Class: Metabolism > Carbohydrate metabolism

Glycogen biosynthesis, glucose-1P => glycogen/starch (module M00854, complete in this genome):
1. D-Glucose 1-phosphate => UDP-glucose. Reaction R00289. No gene is listed for this step.
2. UDP-glucose => Amylose. Reaction R00292. No gene is listed for this step.
3. From the substrate of step 1: D-Glucose 1-phosphate => ADP-glucose. ATP + D-Glucose 1-phosphate <=> Diphosphate + ADP-glucose (R00948, EC 2.7.7.27). Catalysed by glucose-1-phosphate adenylyltransferase: PQO05_00215.
4. ADP-glucose => Amylose. ADP-glucose + Amylose <=> ADP + Amylose (R02421, EC 2.4.1.21). Catalysed by starch synthase: PQO05_01605.
5. Amylose <=> Starch (R02110, EC 2.4.1.18). Catalysed by 1,4-alpha-glucan branching enzyme: glgB (PQO05_20825).

Trehalose biosynthesis, D-glucose-1P => trehalose (module M00565, partly present):
1. D-Glucose 1-phosphate => ADP-glucose. Reaction R00948 (PQO05_00215), as in step 3 of module M00854.
2. ADP-glucose => Amylose. Reaction R02421 (PQO05_01605), as in step 4 of module M00854.
3. Amylose => Starch. Reaction R02110 (glgB), as in step 5 of module M00854.
4. Starch => Maltodextrin. Starch + n H2O <=> (n+1) Maltodextrin (R11261, EC 3.2.1.68). Catalysed by isoamylase: glgX (PQO05_19310).
5. Maltodextrin <=> 1-alpha-D-[(1->4)-alpha-D-Glucosyl](n-1)-alpha-D-glucopyranoside. Reaction R01824. No gene is listed for this step.
6. 1-alpha-D-[(1->4)-alpha-D-Glucosyl](n-1)-alpha-D-glucopyranoside => alpha,alpha-Trehalose. 1-alpha-D-[(1->4)-alpha-D-Glucosyl](n-1)-alpha-D-glucopyranoside + H2O <=> alpha,alpha-Trehalose + Maltodextrin (R11256, EC 3.2.1.141). Catalysed by maltooligosyltrehalose trehalohydrolase: treZ (PQO05_19315).

Further reactions:
  D-Glucose 1-phosphate <=> D-Glucose 6-phosphate (R08639, EC 5.4.2.2). Catalysed by phosphoglucomutase: PQO05_07070.
  D-Glucose 1-phosphate => CDP-glucose. CTP + D-Glucose 1-phosphate <=> Diphosphate + CDP-glucose (R00956, EC 2.7.7.33). Catalysed by glucose-1-phosphate cytidylyltransferase: rfbF (PQO05_24400).
  D-Glucose => D-Glucose 6-phosphate. ATP + D-Glucose <=> ADP + D-Glucose 6-phosphate (R00299, EC 2.7.1.2). Catalysed by glucokinase: PQO05_01075.
  alpha,alpha-Trehalose => D-Glucose. alpha,alpha-Trehalose + H2O <=> 2 D-Glucose (R00010, EC 3.2.1.28). Catalysed by alpha,alpha-trehalase: treF (PQO05_23630).
  beta-D-Glucose 1-phosphate <=> D-Glucose 6-phosphate (R11310, EC 5.4.2.6). Catalysed by beta-phosphoglucomutase: pgmB (PQO05_20785).
  D-Glucose 6-phosphate <=> D-Fructose 6-phosphate (R00771, EC 5.3.1.9). Catalysed by glucose-6-phosphate isomerase: pgi (PQO05_02970).
  UDP-glucose + D-Glucose 6-phosphate => alpha,alpha'-Trehalose 6-phosphate. UDP-glucose + alpha-D-Glucose 6-phosphate <=> UDP + alpha,alpha'-Trehalose 6-phosphate (R02737, EC 2.4.1.15). Catalysed by trehalose 6-phosphate synthase/phosphatase: PQO05_14650.
  alpha,alpha'-Trehalose 6-phosphate => alpha,alpha-Trehalose. alpha,alpha'-Trehalose 6-phosphate + H2O <=> alpha,alpha-Trehalose + Orthophosphate (R02778, EC 3.1.3.12). Catalysed by trehalose 6-phosphate synthase/phosphatase: PQO05_14650.
  Cellobiose => D-Glucose. Cellobiose + H2O <=> 2 D-Glucose (R00306, EC 3.2.1.21). Catalysed by beta-glucosidase: PQO05_01420, PQO05_09565, PQO05_11260, PQO05_11455, PQO05_11490, PQO05_13110, bglX (PQO05_14205), PQO05_16885, PQO05_17920, PQO05_20560, bglX (PQO05_23485); beta-glucosidase: PQO05_13750.
  Cellulose => Cellodextrin. Cellulose + H2O <=> Cellulose + Cellodextrin (R11307, EC 3.2.1.4). Catalysed by endoglucanase: PQO05_17465.
  Cellodextrin => Cellobiose + D-Glucose. Cellodextrin + (n-2) H2O <=> (n-2) D-Glucose + Cellobiose (R02887, EC 3.2.1.21). Catalysed by beta-glucosidase: PQO05_01420, PQO05_09565, PQO05_11260, PQO05_11455, PQO05_11490, PQO05_13110, bglX, PQO05_16885, PQO05_17920, PQO05_20560; beta-glucosidase: PQO05_13750.
  Cellodextrin <=> Cellobiose (R11308, EC 3.2.1.4). Catalysed by endoglucanase: PQO05_17465.
  Starch => D-Glucose. Starch + H2O <=> D-Glucose + Starch (R01790, EC 3.2.1.3). Catalysed by glucan 1,4-alpha-glucosidase: PQO05_24310.
  Maltose => D-Glucose. Maltose + H2O <=> 2 D-Glucose (R00028, EC 3.2.1.20). Catalysed by alpha-glucosidase: PQO05_00805, PQO05_20805.
  Maltose => D-Glucose + beta-D-Glucose 1-phosphate. Maltose + Orthophosphate <=> D-Glucose + beta-D-Glucose 1-phosphate (R01555, EC 2.4.1.8). Catalysed by maltose phosphorylase: PQO05_20790.
  Dextrin => D-Glucose. Dextrin + H2O <=> D-Glucose + Dextrin (R01791, EC 3.2.1.3). Catalysed by glucan 1,4-alpha-glucosidase: PQO05_24310.
  Sucrose => D-Glucose + D-Fructose. Sucrose + H2O <=> D-Fructose + D-Glucose (R00801, EC 3.2.1.20). Catalysed by alpha-glucosidase: PQO05_00805, PQO05_20805.
  beta-D-Glucoside => D-Glucose. beta-D-Glucoside + H2O <=> D-Glucose + ROH (R03527, EC 3.2.1.21). Catalysed by beta-glucosidase: PQO05_01420, PQO05_09565, PQO05_11260, PQO05_11455, PQO05_11490, PQO05_13110, bglX, PQO05_16885, PQO05_17920, PQO05_20560; beta-glucosidase: PQO05_13750.

Modules complete in this genome:
  Glycogen biosynthesis, glucose-1P => glycogen/starch (M00854)
